Organism: Brucella neotomae 5K33. Proteins placed by automatic annotation (unreviewed entries).

Sub-pathway: lipid IV(A) from (3R)-3-hydroxytetradecanoyl-[acyl-carrier-protein] and UDP-N-acetyl-alpha-D-glucosamine
Step 1 of 6: acyl-[acyl-carrier-protein]--UDP-N-acetylglucosamine O-acyltransferase (EC 2.3.1.129). Genes: lpxA (BANG_01429, A0A7U8PWV9)
  a (3R)-hydroxyacyl-[ACP] + UDP-N-acetyl-alpha-D-glucosamine = a UDP-3-O-[(3R)-3-hydroxyacyl]-N-acetyl-alpha-D-glucosamine + holo-[ACP] [RHEA:67812]
Step 2 of 6: UDP-3-O-acyl-N-acetylglucosamine deacetylase (EC 3.5.1.108). Genes: lpxC (BANG_01676, A0A7U8KAC6)
  a UDP-3-O-[(3R)-3-hydroxyacyl]-N-acetyl-alpha-D-glucosamine + H2O = a UDP-3-O-[(3R)-3-hydroxyacyl]-alpha-D-glucosamine + acetate [RHEA:67816]
Step 6 of 6: tetraacyldisaccharide 4'-kinase (EC 2.7.1.130). Genes: lpxK (BANG_02726, A0A7U8PVB7)
  a lipid A disaccharide + ATP = a lipid IVA + ADP + H(+) [RHEA:67840]

Pathway: lipid IV(A) biosynthesis (glycolipid biosynthesis) in Brucella neotomae 5K33.
